Glycosphingolipid biosynthesis - globo and isoglobo series - Diabrotica virgifera virgifera (western corn rootworm)
KEGG pathway dvv00603
Organism: Diabrotica virgifera virgifera (western corn rootworm) (Eukaryotes > Animals > Insects > Coleoptera)
Derived from the reference map by orthology, which does not show that the pathway is active here.
Class: Metabolism > Glycan biosynthesis and metabolism

Reactions
Lactosylceramide => Globotriaosylceramide. UDP-D-galactose + Lactosylceramide <=> UDP + Globotriaosylceramide (R05960, EC 2.4.1.228). Catalysed by lactosylceramide 4-alpha-galactosyltransferase: 114327496, 114332530, 114332540, 114334359, 114334360, 114335297, 114335298, 126886818.
Globoside => Globotriaosylceramide. H2O + Globoside <=> N-Acetyl-D-galactosamine + Globotriaosylceramide (R05963, EC 3.2.1.52). Catalysed by hexosaminidase: 114329869, 114329988, Hexo1 (126888032), Hexo2 (126890654).
Galactosylgloboside => Globo-H. GDP-L-fucose + Galactosylgloboside <=> GDP + Globo-H (R05968, EC 2.4.1.69). Catalysed by galactoside 2-L-fucosyltransferase 1/2: 114326684.
Forssman antigen => Globoside. H2O + Forssman antigen <=> N-Acetyl-D-galactosamine + Globoside (R05966, EC 3.2.1.49). Catalysed by alpha-N-acetylgalactosaminidase: 114326855.
Globoside => IV4-alpha-Gal-Gb4Cer. UDP-D-galactose + Globoside <=> UDP + IV4-alpha-Gal-Gb4Cer (R11376, EC 2.4.1.228). Catalysed by lactosylceramide 4-alpha-galactosyltransferase: 114327496, 114332530, 114332540, 114334359, 114334360, 114335297, 114335298, 126886818.
NORint => NOR2 antigen. UDP-D-galactose + NORint <=> UDP + NOR2 antigen (R11377, EC 2.4.1.228). Catalysed by lactosylceramide 4-alpha-galactosyltransferase: 114327496, 114332530, 114332540, 114334359, 114334360, 114335297, 114335298, 126886818.
